One subsystem of EMBL GEMs Desulfobacterium vacuolatum DSM 3385, a genome-scale metabolic model of Desulfobacterium vacuolatum DSM 3385: 31 reactions and 33 genes.
The model file names no subsystems; reactions are grouped by the subsystem or pathway that their identifiers have in BiGG, VMH, KEGG or MetaCyc, so a group may be only a fragment of its pathway.

reaction | equation | compartment | EC | gene rule | PMID
Adenosylmethionine decarboxylase | S-Adenosyl-L-methionine + H+ => S-Adenosylmethioninamine + CO2 | cytosol | 4.1.1.50 | WP_084067283.1 | -
Spermidine synthase | S-Adenosylmethioninamine + Putrescine => 5-Methylthioadenosine + H+ + Spermidine | cytosol | 2.5.1.16 | WP_084068280.1 | -
5  methylthioadenosine phosphorylase | 5-Methylthioadenosine + Phosphate => Adenine + 5-Methylthio-5-deoxy-D-ribose 1-phosphate | cytosol | 2.4.2.28 | - | -
5-methylthioribose-1-phosphate isomerase | 5-Methylthio-5-deoxy-D-ribose 1-phosphate <=> 5-Methylthio-5-deoxy-D-ribulose 1-phosphate | cytosol | 5.3.1.23 | WP_084067444.1 | -
5-Methylthio-5-deoxy-D-ribulose 1-phosphate dehydratase | 5-Methylthio-5-deoxy-D-ribulose 1-phosphate => H2O + 2,3-diketo-5-methylthio-1-phosphopentane | cytosol | 4.2.1.109 | - | -
2,3-diketo-5-methylthio-1-phosphopentane degradation reaction | 3 H2O + 2 NAD+ + 2,3-diketo-5-methylthio-1-phosphopentane => Formate + 4 H+ + 2 NADH + Phosphate + 2-keto-4-methylthiobutyrate | cytosol | - | - | -
2-keto-4-methylthiobutyrate transamination | L-Glutamate + 2-keto-4-methylthiobutyrate => 2-Oxoglutarate + L-Methionine | cytosol | 2.6.1.5, 2.6.1.57 | WP_084071687.1 | -
4-aminobutyrate transaminase | 4-Aminobutanoate + 2-Oxoglutarate => L-Glutamate + Succinic semialdehyde | cytosol | 2.6.1.19 | WP_084068380.1 or WP_084069718.1 or WP_084069735.1 or WP_084069924.1 | -
N-acetylglutamate synthase | Acetyl-CoA + L-Glutamate => N-Acetyl-L-glutamate + CoA + H+ | cytosol | 2.3.1.1 | WP_084067492.1 | -
Acetylglutamate kinase | N-Acetyl-L-glutamate + ATP => N-Acetyl-L-glutamyl 5-phosphate + ADP | cytosol | 2.7.2.8 | WP_084066924.1 | -
N-acetyl-g-glutamyl-phosphate reductase | N-Acetyl-L-glutamate 5-semialdehyde + NADP+ + Phosphate <=> N-Acetyl-L-glutamyl 5-phosphate + H+ + NADPH | cytosol | 1.2.1.38 | WP_084069872.1 | -
Acetylornithine transaminase | N2-Acetyl-L-ornithine + 2-Oxoglutarate <=> N-Acetyl-L-glutamate 5-semialdehyde + L-Glutamate | cytosol | 2.6.1.11 | WP_084066923.1 | -
Glutamate 5-kinase | ATP + L-Glutamate => ADP + L-Glutamate 5-phosphate | cytosol | 2.7.2.11 | WP_084070135.1 | -
Glutamate-5-semialdehyde dehydrogenase | L-Glutamate 5-phosphate + H+ + NADPH => L-Glutamate 5-semialdehyde + NADP+ + Phosphate | cytosol | 1.2.1.41 | WP_084070136.1 | -
L-glutamate 5-semialdehyde dehydratase (spontaneous) | L-Glutamate 5-semialdehyde => 1-Pyrroline-5-carboxylate + H+ + H2O | cytosol | - | none (spontaneous) | -
1-pyrroline-5-carboxylate dehydrogenase | 1-Pyrroline-5-carboxylate + 2 H2O + NAD+ => L-Glutamate + H+ + NADH | cytosol | 1.5.1.12 | WP_084070460.1 | -
Pyrroline-5-carboxylate reductase | 1-Pyrroline-5-carboxylate + 2 H+ + NADPH => NADP+ + L-Proline | cytosol | 1.5.1.2 | WP_084068035.1 | -
Proline dehydrogenase | FAD + L-Proline => 1-Pyrroline-5-carboxylate + FADH2 + H+ | cytosol | 1.5.99.8 | WP_084069731.1 | -
Pyrroline-5-carboxylate reductase(nadh) | 1-Pyrroline-5-carboxylate + 2 H+ + NADH => NAD+ + L-Proline | cytosol | 1.5.99.8 | WP_084070213.1 | -
Succinate-semialdehyde dehydrogenase (NAD) | H2O + NAD+ + Succinic semialdehyde => 2 H+ + NADH + Succinate | cytosol | 1.2.1.24 | WP_084069957.1 | -
Succinate-semialdehyde dehydrogenase (NADP) | H2O + NADP+ + Succinic semialdehyde => 2 H+ + NADPH + Succinate | cytosol | 1.2.1.79 | WP_084069957.1 | -
Ornithine transaminase | 2-Oxoglutarate + Ornithine => L-Glutamate + L-Glutamate 5-semialdehyde | cytosol | 2.6.1.13 | WP_084070243.1 | -
Putrescine Transaminase | 2-Oxoglutarate + Putrescine => 4-Aminobutanal + L-Glutamate | cytosol | 2.6.1.82 | WP_084069718.1 | -
Aminopeptidase (pro-gly) | H2O + L-Prolinylglycine => Glycine + L-Proline | cytosol | - | WP_084067613.1 or WP_084067941.1 | -
Carbamoyl-phosphate synthase (glutamine-hydrolysing) | 2 ATP + L-Glutamine + H2O + Bicarbonate => 2 ADP + Carbamoyl phosphate + L-Glutamate + 2 H+ + Phosphate | cytosol | 6.3.5.5 | WP_084069518.1 or (WP_084069516.1 and WP_084069518.1) or (WP_084069516.1 and WP_084069854.1) | -
Ornithine carbamoyltransferase | Carbamoyl phosphate + Ornithine <=> L-Citrulline + H+ + Phosphate | cytosol | 2.1.3.3 | WP_084066922.1 | -
Argininosuccinate synthase | L-Aspartate + ATP + L-Citrulline => AMP + N(omega)-(L-Arginino)succinate + H+ + Diphosphate | cytosol | 6.3.4.5 | WP_084066921.1 | -
Argininosuccinate lyase | N(omega)-(L-Arginino)succinate <=> L-Arginine + Fumarate | cytosol | 4.3.2.1 | WP_084066920.1 | -
Arginine decarboxylase | L-Arginine + H+ => Agmatine + CO2 | cytosol | 4.1.1.19 | WP_084071309.1 | -
Agmatinase | Agmatine + H2O => Putrescine + Urea | cytosol | 3.5.3.11 | WP_084068330.1 or WP_084071306.1 or WP_084071552.1 | -
Ornithine cyclodeaminase | Ornithine => Ammonium + L-Proline | cytosol | 4.3.1.12 | WP_084070688.1 | -

Subsystem: Arginine and proline metabolism